Urea cycle in Burkholderiales bacterium 1 1 47
Subsystem of AGORA2 Burkholderiales bacterium 1 1 47, a genome-scale metabolic model of Burkholderiales bacterium 1 1 47, version 2.01. It holds 6 reactions and 7 genes.

1. N-acetylglutamate synthase, EC 2.3.1.1
   Acetyl-CoA + L-glutamate -> N-acetyl-L-glutamate(2-) + Coenzyme A + proton  (cytosol)
   Genes: 469610.4.2157_19_1.peg or 469610.4.2157_19_1.peg or 469610.4.485_1.peg

2. Acetylornithine deacetylase, reversible, EC 3.5.1.14, 3.5.1.16
   N(2)-acetyl-L-ornithine + Water <-> Acetate + Ornithine  (cytosol)
   Genes: 469610.4.613_8.peg

3. ornithine carbamoyltransferase, EC 2.1.3.3
   Carbamoyl phosphate + Ornithine <-> L-citrulline + proton + hydrogenphosphate  (cytosol)
   Genes: 469610.4.379_21.peg or 469610.4.612_21.peg

4. Ornithine Decarboxylase, EC 4.1.1.17
   proton + Ornithine -> Carbon dioxide + Putrescine  (cytosol)
   Genes: 469610.4.peg.1408

5. N-acetyl-g-glutamyl-phosphate reductase, EC 1.2.1.38
   2-acetamido-5-oxopentanoate + Nicotinamide adenine dinucleotide phosphate + hydrogenphosphate <-> N-acetyl-L-gamma-glutamyl phosphate(3-) + proton + Nicotinamide adenine dinucleotide phosphate - reduced  (cytosol)
   Genes: 469610.4.177_5.peg

6. L-Glutamate 5-Semialdehyde Dehydratase (Spontaneous)
   L-Glutamate 5-semialdehyde -> 1-Pyrroline-5-carboxylate + Water + proton  (cytosol)